Pathway: Endocrine resistance - Molossus molossus (Pallas's mastiff bat)
KEGG pathway mmf01522
Organism: Molossus molossus (Pallas's mastiff bat) (Eukaryotes > Animals > Mammals > Chiroptera)
Derived from the reference map by orthology, which does not show that the pathway is active here.
Class: Human Diseases > Drug resistance: antineoplastic

Interactions and regulation (reference wiring, genes placed by orthology):
* Key: -> activation, -| inhibition, => induced expression, =| repressed expression, --- binding, -+- dissociation, ..> indirect effect, -/- lost interaction, ... state change.
* Endoxifen -| ESR1/ESR2
* Fulvestrant (JAN/USP/INN) -| ESR1/ESR2
* Estradiol-17beta -/- ESR1/ESR2
* ESR1/ESR2 --- NCOA3 group (NCOA3, MED1, CARM1, 118629678 [CARM1])
* Estradiol-17beta -> GPER1
* GPER1 -> GNAS/118618304 [GNAS]
* GNAS/118618304 [GNAS] -> SRC; ADCY1 group (ADCY1, ADCY2, ADCY3, ADCY4, ADCY5, ADCY6, ADCY7, ADCY8, ADCY9)
* SRC -> MMP2/MMP9
* MMP2/MMP9 -> HBEGF
* HBEGF -> HBEGF
* HBEGF -> EGFR
* EGFR -> SHC1 group (SHC1, SHC2, SHC3, SHC4); PIK3CA group (PIK3CA, PIK3CD, PIK3CB, PIK3R2, PIK3R1, 118626685 [PIK3R1_2_3])
* SHC1 group -> GRB2
* GRB2 -> SOS2/SOS1
* SOS2/SOS1 -> HRAS/KRAS/NRAS
* HRAS/KRAS/NRAS -> ARAF/BRAF/RAF1
* ARAF/BRAF/RAF1 -> MAP2K1/MAP2K2 (phosphorylation)
* MAP2K1/MAP2K2 -> MAPK1/MAPK3 (phosphorylation)
* MAPK1/MAPK3 -> JUN; FOS (phosphorylation)
* PIK3CA group -> AKT1 group (AKT1, AKT2, AKT3, 118619617 [AKT]) (indirect effect)
* AKT1 group -> MTOR (indirect effect)
* MTOR -> RPS6KB2/RPS6KB1
* RPS6KB2/RPS6KB1 -> NCOA3 group; ESR1/ESR2; FOS/JUN/SP1 (phosphorylation)
* NCOA3 group --- FOS/JUN/SP1
* ADCY1 group -> 3',5'-Cyclic AMP
* 3',5'-Cyclic AMP -> PRKACA/PRKACB
* PRKACA/PRKACB -| ARAF/BRAF/RAF1 (phosphorylation)
* PRKACA/PRKACB -> ESR1/ESR2; NCOA3 group; FOS/JUN/SP1; RPS6KB2/RPS6KB1 (phosphorylation)
* ESR1/ESR2 --- NCOR1
* IGF1 -> IGF1R
* IGF1R -> SHC1 group; PIK3CA group
* GPER1 --- PTK2; SRC
* PTK2 --- SRC
* PTK2 -> PIK3CA group
* Tamoxifen (INN) -> GPER1
* ERBB2 -> SHC1 group; PIK3CA group
* NCOA3 group --- SRC
* SRC -> ESR1/ESR2; NCOA3 group; FOS/JUN/SP1 (phosphorylation)
* MAPK13 group (MAPK13, MAPK14, MAPK12, MAPK11) -> ESR1/ESR2; NCOA3 group; FOS/JUN/SP1 (phosphorylation)
* JAG1/JAG2 -> NOTCH1 group (NOTCH1, NOTCH2, NOTCH3, NOTCH4)
* BCL2 -| BAX; BAD; BIK
* MAPK9/MAPK8/MAPK10 -> ESR1/ESR2; NCOA3 group; FOS/JUN/SP1 (phosphorylation)
* MDM2 -| TP53
* TP53 -> 118629860 [CDKN2A]; CDKN2C; CDKN1A; CDKN1B
* CDKN1A -| CDK4
* CDK4 -| RB1
* RB1 -| E2F1/E2F2/E2F3
* 118629860 [CDKN2A] -| CDK4
* CDKN1B -| CDK4
* CDKN2C -| CDK4
* CCND1 -> CDK4
* DLL1/DLL4/DLL3 -> NOTCH1 group

Genes:
* PIK3CA (118617106): phosphatidylinositol 4,5-bisphosphate 3-kinase catalytic subunit alpha isoform isoform X1 [K00922; EC 2.7.1.153]
* PIK3CD (118626944): phosphatidylinositol 4,5-bisphosphate 3-kinase catalytic subunit delta isoform isoform X1 [K00922; EC 2.7.1.153]
* PIK3CB (118632927): phosphatidylinositol 4,5-bisphosphate 3-kinase catalytic subunit beta isoform isoform X1 [K00922; EC 2.7.1.153]
* MMP2 (118639416): 72 kDa type IV collagenase [K01398; EC 3.4.24.24]
* MMP9 (118618723): matrix metalloproteinase-9 [K01403; EC 3.4.24.35]
* CDK4 (118624208): cyclin-dependent kinase 4 isoform X1 [K02089; EC 2.7.11.22]
* BAD (118627989): bcl2-associated agonist of cell death [K02158]
* BAX (118638701): apoptosis regulator BAX [K02159]
* BCL2 (118619009): apoptosis regulator Bcl-2 isoform X1 [K02161]
* NOTCH1 (118629378): neurogenic locus notch homolog protein 1 isoform X1 [K02599]
* PIK3R2 (118616460): phosphatidylinositol 3-kinase regulatory subunit beta [K02649]
* 118626685: phosphatidylinositol 3-kinase regulatory subunit gamma isoform X1 [K02649]
* PIK3R1 (118642883): phosphatidylinositol 3-kinase regulatory subunit alpha isoform X1 [K02649]
* HRAS (118643162): GTPase HRas isoform X1 [K02833]
* SOS2 (118616724): son of sevenless homolog 2 isoform X1 [K03099]
* SOS1 (118630966): son of sevenless homolog 1 isoform X1 [K03099]
* GPER1 (118616381): G-protein coupled estrogen receptor 1 [K04246]
* PRKACA (118615793): cAMP-dependent protein kinase catalytic subunit alpha [K04345; EC 2.7.11.11]
* PRKACB (118626166): cAMP-dependent protein kinase catalytic subunit beta isoform X1 [K04345; EC 2.7.11.11]
* EGFR (118620077): epidermal growth factor receptor [K04361; EC 2.7.10.1]
* GRB2 (118633806): growth factor receptor-bound protein 2 [K04364]
* BRAF (118619570): serine/threonine-protein kinase B-raf isoform X1 [K04365; EC 2.7.11.1]
* RAF1 (118633343): RAF proto-oncogene serine/threonine-protein kinase isoform X1 [K04366; EC 2.7.11.1]
* MAP2K1 (118628434): dual specificity mitogen-activated protein kinase kinase 1 [K04368; EC 2.7.12.2]
* MAP2K2 (118615385): dual specificity mitogen-activated protein kinase kinase 2 [K04369; EC 2.7.12.2]
* MAPK1 (118640210): mitogen-activated protein kinase 1 [K04371; EC 2.7.11.24]
* MAPK3 (118642307): mitogen-activated protein kinase 3 isoform X1 [K04371; EC 2.7.11.24]
* FOS (118618599): proto-oncogene c-Fos [K04379]
* MAPK9 (118615122): mitogen-activated protein kinase 9 isoform X1 [K04440; EC 2.7.11.24]
* MAPK8 (118632456): mitogen-activated protein kinase 8 isoform X1 [K04440; EC 2.7.11.24]
* MAPK10 (118642157): mitogen-activated protein kinase 10 isoform X1 [K04440; EC 2.7.11.24]
* MAPK13 (118621004): mitogen-activated protein kinase 13 [K04441; EC 2.7.11.24]
* MAPK14 (118621005): mitogen-activated protein kinase 14 isoform X1 [K04441; EC 2.7.11.24]
* MAPK12 (118641186): mitogen-activated protein kinase 12 [K04441; EC 2.7.11.24]
* MAPK11 (118641187): mitogen-activated protein kinase 11 [K04441; EC 2.7.11.24]
* JUN (118627223): transcription factor AP-1 [K04448]
* TP53 (118634552): cellular tumor antigen p53 isoform X1 [K04451]
* 118619617: LOW QUALITY PROTEIN: RAC-alpha serine/threonine-protein kinase-like [K04456; EC 2.7.11.1]
* AKT1 (118630299): RAC-alpha serine/threonine-protein kinase [K04456; EC 2.7.11.1]
* AKT2 (118638405): RAC-beta serine/threonine-protein kinase isoform X1 [K04456; EC 2.7.11.1]
* AKT3 (118640620): RAC-gamma serine/threonine-protein kinase isoform X1 [K04456; EC 2.7.11.1]
* CCND1 (118628257): G1/S-specific cyclin-D1 [K04503]
* GNAS (118618303): guanine nucleotide-binding protein G(s) subunit alpha isoforms XLas isoform X1 [K04632]
* 118618304: neuroendocrine secretory protein 55-like [K04632]
* NCOR1 (118641237): nuclear receptor corepressor 1 isoform X1 [K04650]
* SP1 (118623453): transcription factor Sp1 [K04684]
* RPS6KB2 (118627654): ribosomal protein S6 kinase beta-2 isoform X1 [K04688; EC 2.7.11.1]
* RPS6KB1 (118634239): ribosomal protein S6 kinase beta-1 isoform X1 [K04688; EC 2.7.11.1]
* ERBB2 (118633888): receptor tyrosine-protein kinase erbB-2 [K05083; EC 2.7.10.1]
* IGF1R (118640813): insulin-like growth factor 1 receptor [K05087; EC 2.7.10.1]
* IGF1 (118624040): insulin-like growth factor I isoform X1 [K05459]
* ABCB11 (118625472): bile salt export pump isoform X1 [K05664]
* SRC (118618720): proto-oncogene tyrosine-protein kinase Src isoform X1 [K05704; EC 2.7.10.2]
* PTK2 (118631501): focal adhesion kinase 1 isoform X1 [K05725; EC 2.7.10.2]
* 118629678: histone-arginine methyltransferase CARM1-like [K05931; EC 2.1.1.319]
* CARM1 (118643869): histone-arginine methyltransferase CARM1 [K05931; EC 2.1.1.319]
* DLL1 (118621569): LOW QUALITY PROTEIN: delta-like protein 1 [K06051]
* DLL4 (118637097): delta-like protein 4 [K06051]
* DLL3 (118638401): delta-like protein 3 [K06051]
* JAG1 (118618635): protein jagged-1 [K06052]
* SHC1 (118637475): SHC-transforming protein 1 isoform X1 [K06279]
* RB1 (118622512): retinoblastoma-associated protein isoform X1 [K06618]
* E2F3 (118626466): transcription factor E2F3 isoform X1 [K06620]
* 118629860: cyclin-dependent kinase inhibitor 2A [K06621]
* CDKN2C (118626383): cyclin-dependent kinase 4 inhibitor C [K06622]
* CDKN1B (118624260): cyclin-dependent kinase inhibitor 1B [K06624]
* CDKN1A (118621843): cyclin-dependent kinase inhibitor 1 [K06625]
* MDM2 (118623649): E3 ubiquitin-protein ligase Mdm2 isoform X1 [K06643; EC 2.3.2.27]
* MTOR (118627075): serine/threonine-protein kinase mTOR isoform X1 [K07203; EC 2.7.11.1]
* KRAS (118624619): GTPase KRas isoform X1 [K07827]
* NRAS (118637822): GTPase NRas [K07828]
* ADCY1 (118620164): adenylate cyclase type 1 [K08041; EC 4.6.1.1]
* ADCY2 (118642779): adenylate cyclase type 2 [K08042; EC 4.6.1.1]
* ADCY3 (118630645): adenylate cyclase type 3 [K08043; EC 4.6.1.1]
* ADCY4 (118631458): adenylate cyclase type 4 [K08044; EC 4.6.1.1]
* ADCY5 (118617134): adenylate cyclase type 5 isoform X1 [K08045; EC 4.6.1.1]
* ADCY6 (118623920): adenylate cyclase type 6 isoform X1 [K08046; EC 4.6.1.1]
* ADCY7 (118639510): adenylate cyclase type 7 isoform X1 [K08047; EC 4.6.1.1]
* ADCY8 (118631528): adenylate cyclase type 8 isoform X1 [K08048; EC 4.6.1.1]
* ADCY9 (118642221): adenylate cyclase type 9 [K08049; EC 4.6.1.1]
* HBEGF (118615761): proheparin-binding EGF-like growth factor [K08523]
* ESR1 (118621009): estrogen receptor isoform X1 [K08550]
* ESR2 (118633210): estrogen receptor beta isoform X1 [K08551]
* ARAF (118635666): serine/threonine-protein kinase A-Raf isoform X1 [K08845; EC 2.7.11.1]
* E2F2 (118626004): transcription factor E2F2 isoform X1 [K09389]
* NCOA3 (118618410): nuclear receptor coactivator 3 isoform X1 [K11256; EC 2.3.1.48]
* MED1 (118633948): mediator of RNA polymerase II transcription subunit 1 [K15144]
* SHC2 (118615745): SHC-transforming protein 2 [K17447]
* SHC3 (118629877): SHC-transforming protein 3 isoform X1 [K17448]
* SHC4 (118631532): SHC-transforming protein 4 [K17449]
* E2F1 (118618748): transcription factor E2F1 [K17454]
* BIK (118624646): Bcl-2-interacting killer [K18452]
* NOTCH2 (118636970): neurogenic locus notch homolog protein 2 isoform X1 [K20994]
* NOTCH3 (118616134): neurogenic locus notch homolog protein 3 [K20995]
* NOTCH4 (118621129): neurogenic locus notch homolog protein 4 [K20996]
* JAG2 (118632099): protein jagged-2 isoform X1 [K21635]
